Biotin metabolism - Volvox carteri f. nagariensis
KEGG pathway vcn00780
Organism: Volvox carteri f. nagariensis (Eukaryotes > Plants > Green algae > Chlorophyceae)
Derived from the reference map by orthology, which does not show that the pathway is active here.
Class: Metabolism > Metabolism of cofactors and vitamins

Biotin (vitamin H or vitamin B7) is the essential cofactor of biotin-dependent carboxylases, such as pyruvate carboxylase and acetyl-CoA carboxylase. Mammals cannot synthesize biotin, while in bacteria, fungi, and plants it is synthesized from pimelate thioester through different pathways. In E. coli and many organisms, pimelate thioester is derived from malonyl-ACP. The pathway starts with the methylation to malonyl-ACP methyl ester, followed by the fatty acid chain elongation cycle to form pimeloyl-ACP methyl ester, which is then demethylated to form pimeloyl-ACP. Pimeloyl-ACP is converted to biotin through the final four steps in the biotin bicyclic ring assembly, which are conserved among biotin-producing organisms. In B. subtilis, biotin is derived from pimeloyl-ACP formed by oxidative cleavage of long-chain acyl-ACPs. Some bacteria synthesize biotin from pimeloyl-CoA derived from pimelate. Biotin is covalently attached to biotin-dependent carboxylase by biotin protein ligase, also known as holocarboxylase synthase in mammals, to form an active holocarboxylase. After degradation of the biotinylated carboxylase into biocytin, it is further degraded by biotinidase to release free biotin, which is recycled in holocarboxylase synthesis. Biotin is catabolized by beta-oxidation of the valeric acid side chain or oxidation of sulfur in the heterocyclic ring.

Biotin biosynthesis, pimeloyl-ACP/CoA => biotin (module M00123, complete in this genome):
(1) Pimeloyl-[acyl-carrier protein] => 8-Amino-7-oxononanoate. Pimeloyl-[acyl-carrier protein] + L-Alanine <=> 8-Amino-7-oxononanoate + Acyl-carrier protein + CO2 (R10124, EC 2.3.1.47). Catalysed by 8-amino-7-oxononanoate synthase: VOLCADRAFT_78219.
(2) New starting compound: Pimeloyl-CoA => 8-Amino-7-oxononanoate. Pimeloyl-CoA + L-Alanine <=> 8-Amino-7-oxononanoate + CoA + CO2 (R03210, EC 2.3.1.47). Catalysed by 8-amino-7-oxononanoate synthase: VOLCADRAFT_78219.
(3) 8-Amino-7-oxononanoate => 7,8-Diaminononanoate. S-Adenosyl-L-methionine + 8-Amino-7-oxononanoate <=> S-Adenosyl-4-methylthio-2-oxobutanoate + 7,8-Diaminononanoate (R03231, EC 2.6.1.62). Catalysed by bifunctional dethiobiotin synthetase / spermidine---8-amino-7-oxononanoate transaminase: VOLCADRAFT_40597.
(4) 7,8-Diaminononanoate => Dethiobiotin. ATP + 7,8-Diaminononanoate + CO2 <=> ADP + Orthophosphate + Dethiobiotin (R03182, EC 6.3.3.3). Catalysed by bifunctional dethiobiotin synthetase / spermidine---8-amino-7-oxononanoate transaminase: VOLCADRAFT_40597.
(5) Dethiobiotin => Biotin. Dethiobiotin + Sulfur donor + 2 S-Adenosyl-L-methionine + 2 e- + 2 H+ <=> Biotin + 2 L-Methionine + 2 5'-Deoxyadenosine (R01078, EC 2.8.1.6). Catalysed by biotin synthase: VOLCADRAFT_102782.

Pimeloyl-ACP biosynthesis, BioC-BioH pathway, malonyl-ACP => pimeloyl-ACP (module M00572, partly present):
(1) Malonyl-[acyl-carrier protein] => Malonyl-[acp] methyl ester. Reaction R09543. No gene is listed for this step.
(2) Malonyl-[acp] methyl ester => 3-Ketoglutaryl-[acp] methyl ester. Malonyl-[acp] methyl ester + Malonyl-[acyl-carrier protein] <=> 3-Ketoglutaryl-[acp] methyl ester + CO2 + Acyl-carrier protein (R10115, EC 2.3.1.179). Catalysed by 3-oxoacyl-[acyl-carrier-protein] synthase II: VOLCADRAFT_101657, VOLCADRAFT_104947, VOLCADRAFT_83790.
(3) 3-Ketoglutaryl-[acp] methyl ester => 3-Hydroxyglutaryl-[acp] methyl ester. 3-Ketoglutaryl-[acp] methyl ester + NADPH + H+ <=> 3-Hydroxyglutaryl-[acp] methyl ester + NADP+ (R10116, EC 1.1.1.100). Catalysed by 3-oxoacyl-[acyl-carrier protein] reductase: VOLCADRAFT_60269, VOLCADRAFT_79385.
(4) 3-Hydroxyglutaryl-[acp] methyl ester => Enoylglutaryl-[acp] methyl ester. 3-Hydroxyglutaryl-[acp] methyl ester <=> Enoylglutaryl-[acp] methyl ester + H2O (R10117, EC 4.2.1.59). Catalysed by 3-hydroxyacyl-[acyl-carrier-protein] dehydratase: VOLCADRAFT_74622.
(5) Enoylglutaryl-[acp] methyl ester => Glutaryl-[acp] methyl ester. Enoylglutaryl-[acp] methyl ester + NADPH + H+ <=> Glutaryl-[acp] methyl ester + NADP+ (R10118, EC 1.3.1.10). Catalysed by enoyl-[acyl-carrier protein] reductase I: VOLCADRAFT_83516.
(6) Glutaryl-[acp] methyl ester => 3-Ketopimeloyl-[acp] methyl ester. Glutaryl-[acp] methyl ester + Malonyl-[acyl-carrier protein] <=> 3-Ketopimeloyl-[acp] methyl ester + CO2 + Acyl-carrier protein (R10119, EC 2.3.1.179). Catalysed by 3-oxoacyl-[acyl-carrier-protein] synthase II: VOLCADRAFT_101657, VOLCADRAFT_104947, VOLCADRAFT_83790.
(7) 3-Ketopimeloyl-[acp] methyl ester => 3-Hydroxypimeloyl-[acp] methyl ester. 3-Ketopimeloyl-[acp] methyl ester + NADPH + H+ <=> 3-Hydroxypimeloyl-[acp] methyl ester + NADP+ (R10120, EC 1.1.1.100). Catalysed by 3-oxoacyl-[acyl-carrier protein] reductase: VOLCADRAFT_60269, VOLCADRAFT_79385.
(8) 3-Hydroxypimeloyl-[acp] methyl ester => Enoylpimeloyl-[acp] methyl ester. 3-Hydroxypimeloyl-[acp] methyl ester <=> Enoylpimeloyl-[acp] methyl ester + H2O (R10121, EC 4.2.1.59). Catalysed by 3-hydroxyacyl-[acyl-carrier-protein] dehydratase: VOLCADRAFT_74622.
(9) Enoylpimeloyl-[acp] methyl ester => Pimeloyl-[acyl-carrier protein] methyl ester. Enoylpimeloyl-[acp] methyl ester + NADPH + H+ <=> Pimeloyl-[acyl-carrier protein] methyl ester + NADP+ (R10122, EC 1.3.1.10). Catalysed by enoyl-[acyl-carrier protein] reductase I: VOLCADRAFT_83516.
(10) Pimeloyl-[acyl-carrier protein] methyl ester => Pimeloyl-[acyl-carrier protein]. Reaction R09725. No gene is listed for this step.

Further reactions:
* 8-Amino-7-(carboxyamino)nonanoate => Dethiobiotin. 8-Amino-7-(carboxyamino)nonanoate + ATP <=> Dethiobiotin + ADP + Orthophosphate (R12934, EC 6.3.3.3). Catalysed by bifunctional dethiobiotin synthetase / spermidine---8-amino-7-oxononanoate transaminase: VOLCADRAFT_40597.
* 8-Amino-7-oxononanoate => 7,8-Diaminononanoate. Spermidine + 8-Amino-7-oxononanoate <=> N-(3-Aminopropyl)-4-aminobutanal + 7,8-Diaminononanoate (R13517, EC 2.6.1.127). Catalysed by bifunctional dethiobiotin synthetase / spermidine---8-amino-7-oxononanoate transaminase: VOLCADRAFT_40597.
* Biotin => Biotinyl-5'-AMP. ATP + Biotin <=> Diphosphate + Biotinyl-5'-AMP (R01074, EC 6.3.4.10, 6.3.4.11, 6.3.4.15, 6.3.4.9). Catalysed by biotin---protein ligase: VOLCADRAFT_120018.
* Biotinyl-5'-AMP => Holo-[carboxylase]. Biotinyl-5'-AMP + Apo-[carboxylase] <=> AMP + Holo-[carboxylase] (R05145, EC 6.3.4.10, 6.3.4.11, 6.3.4.15, 6.3.4.9). Catalysed by biotin---protein ligase: VOLCADRAFT_120018.

Modules complete in this genome:
* Biotin biosynthesis, pimeloyl-ACP/CoA => biotin (M00123)
